A KEGG organism pathway
Organism: Flavobacterium dauae (Prokaryotes > Bacteria > Bacteroidota > Flavobacterium)
Genes are placed on KEGG's reference pathway by orthology. The organism may not use every step.

Reaction sequence 1:
1) Pyruvate + Thiamin diphosphate => 2-(alpha-Hydroxyethyl)thiamine diphosphate. Pyruvate + Thiamin diphosphate <=> 2-(alpha-Hydroxyethyl)thiamine diphosphate + CO2 (R00014, EC 1.2.4.1). Catalysed by pyruvate dehydrogenase E1 component subunit alpha: pdhA (NU10_12160); pyruvate dehydrogenase E1 component subunit beta: NU10_09400.
2) 2-(alpha-Hydroxyethyl)thiamine diphosphate + Enzyme N6-(lipoyl)lysine <=> [Dihydrolipoyllysine-residue acetyltransferase] S-acetyldihydrolipoyllysine + Thiamin diphosphate (R03270, EC 1.2.4.1). Catalysed by pyruvate dehydrogenase E1 component subunit alpha: pdhA; pyruvate dehydrogenase E1 component subunit beta: NU10_09400.
3) [Dihydrolipoyllysine-residue acetyltransferase] S-acetyldihydrolipoyllysine => Acetyl-CoA + Enzyme N6-(dihydrolipoyl)lysine. Acetyl-CoA + Enzyme N6-(dihydrolipoyl)lysine <=> CoA + [Dihydrolipoyllysine-residue acetyltransferase] S-acetyldihydrolipoyllysine (R02569, EC 2.3.1.12). Catalysed by pyruvate dehydrogenase E2 component (dihydrolipoyllysine-residue acetyltransferase): NU10_12155.
* Alternative to steps 1-3: Pyruvate => Acetyl-CoA. Pyruvate + CoA + NAD+ <=> Acetyl-CoA + CO2 + NADH + H+ (R00209, EC 1.2.1.104). Catalysed by pyruvate dehydrogenase E1 component subunit alpha: pdhA; pyruvate dehydrogenase E1 component subunit beta: NU10_09400; dihydrolipoyl dehydrogenase: lpdA (NU10_04670), lpdA (NU10_06510); pyruvate dehydrogenase E2 component (dihydrolipoyllysine-residue acetyltransferase): NU10_12155.
4) Enzyme N6-(dihydrolipoyl)lysine <=> Enzyme N6-(lipoyl)lysine. Enzyme N6-(dihydrolipoyl)lysine + NAD+ <=> Enzyme N6-(lipoyl)lysine + NADH + H+ (R07618, EC 1.8.1.4). Catalysed by dihydrolipoyl dehydrogenase: lpdA.

Reaction sequence 2:
1) Octanoyl-[acp] => [Lipoyl-carrier protein E2]-N6-octanoyl-L-lysine. Octanoyl-[acp] + Lipoyl-carrier protein E2 <=> [Lipoyl-carrier protein E2]-N6-octanoyl-L-lysine + Acyl-carrier protein (R12427, EC 2.3.1.181). Catalysed by lipoyl(octanoyl) transferase: lipB (NU10_12305).
2) [Lipoyl-carrier protein E2]-N6-octanoyl-L-lysine => Enzyme N6-(dihydrolipoyl)lysine. [Lipoyl-carrier protein E2]-N6-octanoyl-L-lysine + [Fe-S] cluster scaffold protein carrying a [4Fe-4S]2+ cluster + 2 S-Adenosyl-L-methionine + 2 Reduced [2Fe-2S] ferredoxin + 8 H+ <=> Enzyme N6-(dihydrolipoyl)lysine + [Fe-S] cluster scaffold protein + 2 Hydrogen sulfide + 4 Fe2+ + 2 L-Methionine + 2 5'-Deoxyadenosine + 2 Oxidized [2Fe-2S] ferredoxin (R12423, EC 2.8.1.8). Catalysed by lipoyl synthase: lipA (NU10_03835).
3) From the substrate of step 1: Octanoyl-[acp] => [Glycine cleavage system H]-N6-octanoyl-L-lysine. Octanoyl-[acp] + Glycine cleavage system H <=> [Glycine cleavage system H]-N6-octanoyl-L-lysine + Acyl-carrier protein (R12428, EC 2.3.1.181). Catalysed by lipoyl(octanoyl) transferase: lipB.
4) [Glycine cleavage system H]-N6-octanoyl-L-lysine => Dihydrolipoylprotein. [Glycine cleavage system H]-N6-octanoyl-L-lysine + [Fe-S] cluster scaffold protein carrying a [4Fe-4S]2+ cluster + 2 S-Adenosyl-L-methionine + 2 Reduced [2Fe-2S] ferredoxin + 8 H+ <=> Dihydrolipoylprotein + [Fe-S] cluster scaffold protein + 2 Hydrogen sulfide + 4 Fe2+ + 2 L-Methionine + 2 5'-Deoxyadenosine + 2 Oxidized [2Fe-2S] ferredoxin (R12424, EC 2.8.1.8). Catalysed by lipoyl synthase: lipA.

Reaction sequence 3:
1) Glycine + Lipoylprotein <=> [Protein]-S8-aminomethyldihydrolipoyllysine + CO2 (R03425, EC 1.4.4.2). Catalysed by glycine cleavage system P protein (glycine dehydrogenase): gcvP (NU10_12005).
2) [Protein]-S8-aminomethyldihydrolipoyllysine + Tetrahydrofolate <=> Dihydrolipoylprotein + 5,10-Methylenetetrahydrofolate + Ammonia (R04125, EC 2.1.2.10). Catalysed by glycine cleavage system T protein (aminomethyltransferase): gcvT (NU10_08185).
3) Dihydrolipoylprotein <=> Lipoylprotein. Dihydrolipoylprotein + NAD+ <=> Lipoylprotein + NADH + H+ (R03815, EC 1.8.1.4). Catalysed by dihydrolipoyl dehydrogenase: lpdA.
4) From the substrate of step 2: Glycine + Tetrahydrofolate => Ammonia + 5,10-Methylenetetrahydrofolate. Glycine + Tetrahydrofolate + NAD+ <=> 5,10-Methylenetetrahydrofolate + Ammonia + CO2 + NADH + H+ (R01221, EC 1.4.1.27). Catalysed by glycine cleavage system P protein (glycine dehydrogenase): gcvP; dihydrolipoyl dehydrogenase: lpdA; glycine cleavage system T protein (aminomethyltransferase): gcvT; glycine cleavage system H protein: gcvH (NU10_09450).

Further reactions:
* 2-Oxoglutarate + Thiamin diphosphate => 3-Carboxy-1-hydroxypropyl-ThPP. 2-Oxoglutarate + Thiamin diphosphate <=> 3-Carboxy-1-hydroxypropyl-ThPP + CO2 (R00621, EC 1.2.4.2). Catalysed by 2-oxoglutarate dehydrogenase E1 component: NU10_02885.
* 3-Carboxy-1-hydroxypropyl-ThPP + Enzyme N6-(lipoyl)lysine <=> [Dihydrolipoyllysine-residue succinyltransferase] S-succinyldihydrolipoyllysine + Thiamin diphosphate (R03316, EC 1.2.4.2). Catalysed by 2-oxoglutarate dehydrogenase E1 component: NU10_02885.
* Links Thiamin diphosphate + 3-Methyl-2-oxobutanoic acid and 2-Methyl-1-hydroxypropyl-ThPP. 3-Methyl-2-oxobutanoic acid + Thiamin diphosphate <=> 2-Methyl-1-hydroxypropyl-ThPP + CO2 (R07599, EC 1.2.4.4). Catalysed by 2-oxoisovalerate dehydrogenase E1 component: NU10_06795.
* Links 2-Methyl-1-hydroxypropyl-ThPP + Enzyme N6-(lipoyl)lysine and Thiamin diphosphate + [Dihydrolipoyllysine-residue (2-methylpropanoyl)transferase] S-(2-methylpropanoyl)dihydrolipoyllysine. 2-Methyl-1-hydroxypropyl-ThPP + Enzyme N6-(lipoyl)lysine <=> [Dihydrolipoyllysine-residue (2-methylpropanoyl)transferase] S-(2-methylpropanoyl)dihydrolipoyllysine + Thiamin diphosphate (R07600, EC 1.2.4.4). Catalysed by 2-oxoisovalerate dehydrogenase E1 component: NU10_06795.
* Links Thiamin diphosphate + 4-Methyl-2-oxopentanoate and 3-Methyl-1-hydroxybutyl-ThPP. 4-Methyl-2-oxopentanoate + Thiamin diphosphate <=> 3-Methyl-1-hydroxybutyl-ThPP + CO2 (R07601, EC 1.2.4.4). Catalysed by 2-oxoisovalerate dehydrogenase E1 component: NU10_06795.
* Links 3-Methyl-1-hydroxybutyl-ThPP + Enzyme N6-(lipoyl)lysine and Thiamin diphosphate + [Dihydrolipoyllysine-residue (2-methylpropanoyl)transferase] S-(3-methylbutanoyl)dihydrolipoyllysine. 3-Methyl-1-hydroxybutyl-ThPP + Enzyme N6-(lipoyl)lysine <=> [Dihydrolipoyllysine-residue (2-methylpropanoyl)transferase] S-(3-methylbutanoyl)dihydrolipoyllysine + Thiamin diphosphate (R07602, EC 1.2.4.4). Catalysed by 2-oxoisovalerate dehydrogenase E1 component: NU10_06795.
* Links Thiamin diphosphate + (S)-3-Methyl-2-oxopentanoic acid and 2-Methyl-1-hydroxybutyl-ThPP. (S)-3-Methyl-2-oxopentanoic acid + Thiamin diphosphate <=> 2-Methyl-1-hydroxybutyl-ThPP + CO2 (R07603, EC 1.2.4.4). Catalysed by 2-oxoisovalerate dehydrogenase E1 component: NU10_06795.
* Links 2-Methyl-1-hydroxybutyl-ThPP + Enzyme N6-(lipoyl)lysine and Thiamin diphosphate + [Dihydrolipoyllysine-residue (2-methylpropanoyl)transferase] S-(2-methylbutanoyl)dihydrolipoyllysine. 2-Methyl-1-hydroxybutyl-ThPP + Enzyme N6-(lipoyl)lysine <=> [Dihydrolipoyllysine-residue (2-methylpropanoyl)transferase] S-(2-methylbutanoyl)dihydrolipoyllysine + Thiamin diphosphate (R07604, EC 1.2.4.4). Catalysed by 2-oxoisovalerate dehydrogenase E1 component: NU10_06795.
* [Dihydrolipoyllysine-residue succinyltransferase] S-glutaryldihydrolipoyllysine => Enzyme N6-(dihydrolipoyl)lysine + Glutaryl-CoA. Glutaryl-CoA + Enzyme N6-(dihydrolipoyl)lysine <=> CoA + [Dihydrolipoyllysine-residue succinyltransferase] S-glutaryldihydrolipoyllysine (R02571, EC 2.3.1.61). Catalysed by 2-oxoglutarate dehydrogenase E2 component (dihydrolipoamide succinyltransferase): odhB (NU10_02880), NU10_07645.
* [Dihydrolipoyllysine-residue succinyltransferase] S-succinyldihydrolipoyllysine => Succinyl-CoA + Enzyme N6-(dihydrolipoyl)lysine. Succinyl-CoA + Enzyme N6-(dihydrolipoyl)lysine <=> CoA + [Dihydrolipoyllysine-residue succinyltransferase] S-succinyldihydrolipoyllysine (R02570, EC 2.3.1.61). Catalysed by 2-oxoglutarate dehydrogenase E2 component (dihydrolipoamide succinyltransferase): odhB, NU10_07645.

Name of this pathway: Lipoic acid metabolism - Flavobacterium dauae
KEGG pathway fda00785
Class: Metabolism > Metabolism of cofactors and vitamins

Modules complete in this genome:
* Glycine cleavage system (M00621)
* Pyruvate oxidation, pyruvate => acetyl-CoA (M00307)
* Lipoic acid biosynthesis, plants and bacteria, octanoyl-ACP => dihydrolipoyl-E2/H (M00881)
